Pathway: Pentose and glucuronate interconversions - Streptomyces moderatus
KEGG pathway smod00040
Organism: Streptomyces moderatus (Prokaryotes > Bacteria > Actinomycetota > Streptomyces)
Projected from a reference pathway through KEGG orthologs, so not all of it need apply to this organism.
Only part of this genome's gene assignments is listed here.
Class: Metabolism > Carbohydrate metabolism

## Reactions
L-Xylulose <=> L-Xylulose 1-phosphate. ATP + L-Xylulose <=> ADP + L-Xylulose 1-phosphate (R01902, EC 2.7.1.5). Catalysed by rhamnulokinase: POD33_36345.
L-Xylulose <=> L-Lyxose (R01906, EC 5.3.1.-). Catalysed by L-rhamnose isomerase / sugar isomerase: rhaI (POD33_36355).
D-Xylose <=> D-Xylulose (R01432, EC 5.3.1.5). Catalysed by xylose isomerase: xylA (POD33_30030).
Pectate => 4-(4-Deoxy-alpha-D-gluc-4-enuronosyl)-D-galacturonate. Pectate <=> 4-(4-Deoxy-alpha-D-gluc-4-enuronosyl)-D-galacturonate + Pectate (R02361, EC 4.2.2.2). Catalysed by pectate lyase: POD33_00720.
D-Ribulose 5-phosphate <=> D-Xylulose 5-phosphate (R01529, EC 5.1.3.1). Catalysed by ribulose-phosphate 3-epimerase: rpe (POD33_28250).
